Organism: Glaciimonas PAMC28666, genome GCF_016917355.1 (Betaproteobacteria); 6 of 8 orthologous groups of one pathway present.

- CysN, Sulfate adenylyltransferase large subunit (COG2895; EC 2.7.7.4): JQN73_RS13920 (WP_205319476.1, 443 aa)
- CysH, Phosphoadenylyl sulfate (PAPS) reductase (COG0175; EC 1.8.4.8): JQN73_RS13925 (WP_205319477.1, 311 aa), JQN73_RS13930 (WP_205319478.1, 243 aa)
- CysJ, Sulfite reductase alpha subunit (flavoprotein) (COG0369; EC 1.8.1.2): JQN73_RS07935 (WP_205322537.1, 919 aa)
- CysI, Sulfite reductase beta subunit (hemoprotein) (COG0155; EC 1.8.1.2): JQN73_RS13940 (WP_205319480.1, 564 aa)
- CysE, Serine acetyltransferase (COG1045; EC 2.3.1.30): JQN73_RS01325 (WP_205321307.1, 249 aa), JQN73_RS22340 (WP_205321078.1, 1348 aa)
- CysK, Cysteine synthase (COG0031; EC 2.5.1.47): JQN73_RS05440 (WP_205322102.1, 300 aa)
Not found in this genome: MET3 (COG2046), CysC (COG0529)

Pathway or system: Cysteine biosynthesis.
